ASB4: predicted functional interactions
Reactome functional interaction network. Organism: Homo sapiens.

- ASB4 has a predicted functional interaction (classifier score) with ASB7 (0.93).